Pseudoalteromonas sp. KG3

Carbohydrate-active enzymes of this genome, by CAZy family (locus or protein name [GenBank protein]).
Taxonomy ID: 2951137
Lineage: cellular organisms; Bacteria; Pseudomonadati; Pseudomonadota; Gammaproteobacteria; Alteromonadales; Pseudoalteromonadaceae; Pseudoalteromonas; unclassified Pseudoalteromonas
Glycoside Hydrolases (GH) in 55 proteins; GlycosylTransferases (GT) in 25 proteins; Polysaccharide Lyases (PL) in 6 proteins; Carbohydrate Esterases (CE) in 5 proteins; Carbohydrate-Binding Modules (CBM) in 20 proteins

GH1
  NDQ71_01780 [WKD23854.1]
  NDQ71_07780 [WKD25286.1]
GH3
  NDQ71_07770 [WKD24948.1]
  NDQ71_22345 [WKD26310.1]
  NDQ71_19525 [WKD25995.1]
GH8
  NDQ71_17155 (BcsZ) [WKD23316.1]
GH13
  NDQ71_04700 [WKD25259.1]
  NDQ71_04695 [WKD24387.1]
  NDQ71_04715 [WKD24390.1]
  NDQ71_07430 [WKD24885.1]
  NDQ71_04680 [WKD24384.1]
  NDQ71_20095 [WKD26090.1]
  NDQ71_18550 (GtfA) [WKD25815.1]
GH15
  NDQ71_04685 [WKD24385.1]
GH16
  NDQ71_07765 [WKD24947.1]
  NDQ71_18925 [WKD25886.1]
  NDQ71_19520 [WKD25994.1]
GH16+CBM56+CBM6
  NDQ71_03450 [WKD24164.1]
GH20
  NDQ71_10230 [WKD22063.1]
GH23
  NDQ71_11915 [WKD22373.1]
  NDQ71_09080 (MltF) [WKD25194.1]
  NDQ71_19005 [WKD25901.1]
GH23+CBM50+CBM50
  NDQ71_10470 [WKD22109.1]
  NDQ71_12165 [WKD22418.1]
GH23+CBM50+CBM50+CBM50
  NDQ71_00175 [WKD23570.1]
GH28
  NDQ71_21415 [WKD25434.1]
GH43
  NDQ71_16565 [WKD23210.1]
  NDQ71_19315 [WKD25956.1]
  NDQ71_23855 [WKD26465.1]
  NDQ71_19320 [WKD25957.1]
  NDQ71_19345 [WKD25962.1]
  NDQ71_19350 [WKD26278.1]
GH43+CBM13+CBM13
  NDQ71_19265 [WKD25947.1]
GH43+CBM91
  NDQ71_21390 [WKD25429.1]
GH73
  NDQ71_06450 (FlgJ) [WKD24705.1]
GH77
  NDQ71_20470 (MalQ) [WKD26163.1]
GH97
  NDQ71_13340 [WKD22624.1]
GH103
  NDQ71_21095 [WKD26303.1]
GH105
  NDQ71_23830 [WKD26461.1]
  NDQ71_19365 (fragment) [WKD25964.1]
  NDQ71_21400 [WKD25431.1]
  NDQ71_21395 [WKD25430.1]
GH108
  NDQ71_00945 [WKD23700.1]
GH146
  NDQ71_19335 [WKD25960.1]
GH171
  NDQ71_16920 [WKD25360.1]
GH186
  NDQ71_15475 [WKD23011.1]
GHnc
  NDQ71_15820 [WKD23076.1]
  NDQ71_03365 [WKD24148.1]
  NDQ71_17375 [WKD23356.1]
  NDQ71_05190 [WKD24476.1]
  NDQ71_04285 (MltG) [WKD24311.1]
GT1
  NDQ71_14150 [WKD22770.1]
GT2
  NDQ71_17165 (BcsA) [WKD23318.1]
  NDQ71_08835 [WKD25145.1]
  NDQ71_15470 (MdoH) [WKD23010.1]
  NDQ71_10075 [WKD22035.1]
  NDQ71_20260 [WKD26122.1]
GT4
  NDQ71_10080 [WKD22036.1]
  NDQ71_09970 [WKD22016.1]
  NDQ71_09965 [WKD22015.1]
GT5
  NDQ71_20495 [WKD26168.1]
GT19
  NDQ71_05325 (LpxB) [WKD24497.1]
GT25
  NDQ71_20750 [WKD26215.1]
  NDQ71_08815 (fragment) [WKD25293.1]
GT28
  NDQ71_09545 (MurG) [WKD21939.1]
GT30
  NDQ71_09050 (WaaA) [WKD25188.1]
GT35
  NDQ71_20485 [WKD26166.1]
GT51
  NDQ71_15995 (MrcB) [WKD23108.1]
  NDQ71_14220 [WKD22783.1]
GT56
  NDQ71_09980 [WKD22018.1]
GT81
  NDQ71_20090 [WKD26089.1]
GT119
  NDQ71_09550 (FtsW) [WKD21940.1]
  NDQ71_05185 (RodA) [WKD25266.1]
GTnc
  NDQ71_08780 [WKD25136.1]
  NDQ71_06345 [WKD24686.1]
  NDQ71_18980 [WKD25896.1]
PL1
  NDQ71_21380 [WKD25427.1]
PL1+CBM13
  NDQ71_05010 [WKD24443.1]
PL22
  NDQ71_23850 [WKD26464.1]
PL26
  NDQ71_23825 [WKD26460.1]
CE8
  NDQ71_21310 [WKD25414.1]
CE9
  NDQ71_00670 (NagA) [WKD23658.1]
CE11
  NDQ71_09515 (LpxC) [WKD21933.1]
CE12
  NDQ71_21445 [WKD25440.1]
CBM13+GH43
  NDQ71_07295 [WKD24861.1]
CBM13+PL1
  NDQ71_16955 [WKD23278.1]
CBM41+CBM48+GH13
  NDQ71_13420 [WKD22640.1]
CBM48+GH13
  NDQ71_20480 (GlgX) [WKD26165.1]
  NDQ71_20475 (GlgB) [WKD26164.1]
CBM50
  NDQ71_11835 [WKD22358.1]
  NDQ71_10595 [WKD22133.1]
  NDQ71_15255 [WKD22967.1]
CBM66+CE8+PL1
  NDQ71_21370 [WKD25425.1]
CBM73
  NDQ71_12460 [WKD22472.1]
CBMnc
  NDQ71_10835 [WKD22181.1]